Protein lipoylation via endogenous pathway in Strix occidentalis caurina

Class: Protein modification. Proteins placed by automatic annotation (unreviewed entries).

Sub-pathway: protein N(6)-(lipoyl)lysine from octanoyl-[acyl-carrier-protein]
Step 1 of 2: lipoyl(octanoyl) transferase (EC 2.3.1.181). Genes: ENSSOCG00000013448.1 (A0A8D0FNI6)
  octanoyl-[ACP] + L-lysyl-[protein] = N(6)-octanoyl-L-lysyl-[protein] + holo-[ACP] + H(+) [RHEA:17665]
Step 2 of 2: lipoyl synthase (EC 2.8.1.8). Genes: LIAS (A0A8D0FRD5)
  [[Fe-S] cluster scaffold protein carrying a second [4Fe-4S](2+) cluster] + N(6)-octanoyl-L-lysyl-[protein] + 2 oxidized [2Fe-2S]-[ferredoxin] + 2 S-adenosyl-L-methionine + 4 H(+) = [[Fe-S] cluster scaffold protein] + N(6)-[(R)-dihydrolipoyl]-L-lysyl-[protein] + 4 Fe(3+) + 2 hydrogen sulfide + 2 5'-deoxyadenosine + 2 L-methionine + 2 reduced [2Fe-2S]-[ferredoxin] [RHEA:16585]
